# Chromatin organisation > post-translational histone modification

Organism: Manihot esculenta
Source: MapMan bin assignment (MapMan store resource 540)

Chromatin organisation > post-translational histone modification > histone methylation (97):
LOC110618015, LOC110629327, LOC110631141, LOC110600303, LOC110620614, LOC110615203, manes.14g062900, LOC110629594, LOC110629543, LOC110627178, LOC110612395, manes.08g046100, LOC110611502, LOC110604142, manes.18g082500, LOC110629614, LOC110618434, LOC110629362, LOC110599949, LOC110612972, LOC110600697, LOC110628317, LOC110617269, LOC110616504, LOC110621061,
LOC110606803, LOC110612056, LOC110623605, LOC110630397, LOC110624387, LOC110629962, LOC110623061, LOC110617289, LOC110626809, manes.s014100, LOC110605221, LOC110631123, LOC110617568, LOC110621647, LOC110622909, LOC110603589, LOC110621573, LOC110622888, manes.s055500, LOC110630077, LOC110612526, manes.18g073800, LOC110603091, manes.08g037600, LOC110627356,
LOC110610813, LOC110614946, manes.01g002900, manes.11g102400, LOC110631233, LOC110600088, LOC110603939, LOC110630517, LOC110615280, LOC110627877, LOC110605158, manes.01g061100, LOC110615207, LOC110620325, LOC110603716, LOC110627933, LOC110611468, manes.05g023200, LOC110611731, LOC110603778, LOC110603640, LOC110620731, LOC110615513, LOC110625225, LOC110611025,
LOC110610771, LOC110613259, LOC110612146, LOC110625380, LOC110606619, LOC110612416, LOC110631382, LOC110604503, LOC110628517, LOC110620993, LOC110624568, LOC110600913, LOC110628301, manes.s080500, LOC110624821, LOC110624541, LOC110626483, LOC110631029, LOC110622099, LOC110630310, LOC110628759, LOC110609603

Chromatin organisation > post-translational histone modification > histone acetylation (60):
LOC110599692 LOC110600116 LOC110600118 LOC110601672 LOC110601925 LOC110602270 LOC110602536 LOC110605819 LOC110606956 LOC110609258 LOC110609759 LOC110610497 LOC110610697 LOC110610826 LOC110611447 LOC110611852 LOC110612114 LOC110612224 LOC110612228 LOC110613322 LOC110613414 LOC110614115 LOC110614745 LOC110614824 LOC110614904
LOC110615206 LOC110615579 LOC110615939 LOC110616262 LOC110617279 LOC110618573 LOC110619181 LOC110620393 LOC110621151 LOC110621203 LOC110621986 LOC110624721 LOC110624751 LOC110624894 LOC110625036 LOC110626787 LOC110626868 LOC110627537 LOC110627923 LOC110628069 LOC110628095 LOC110628262 LOC110628460 LOC110628620 LOC110628918
LOC110629281 LOC110629456 LOC110629805 LOC110629966 LOC110630022 LOC110630436 LOC110630983 manes.02g021500 manes.09g063500 manes.s022900

Chromatin organisation > post-translational histone modification > histone phosphorylation (10):
- LOC110600977 (casein kinase 1-like protein HD16)
- LOC110602914 (casein kinase 1-like protein HD16)
- LOC110603411 (serine/threonine-protein kinase Aurora-1)
- LOC110603635 (casein kinase 1-like protein HD16)
- LOC110610726 (casein kinase 1-like protein HD16)
- LOC110613542 (casein kinase 1-like protein HD16)
- LOC110614614 (serine/threonine-protein kinase Aurora-3)
- LOC110620780 (casein kinase 1-like protein HD16)
- LOC110622883 (serine/threonine-protein kinase haspin homolog)
- LOC110626517 (casein kinase 1-like protein HD16)

Chromatin organisation > post-translational histone modification > PRC1 bifunctional histone ubiquitination and methylation reader complex (31):
LOC110605536, LOC110619766, LOC110623022, LOC110625768, LOC110616855, LOC110622822, LOC110615927, LOC110623398, LOC110606534, LOC110604028, LOC110605545, LOC110620840, LOC110628652, LOC110602405, LOC110612293, LOC110611370, LOC110627463, manes.13g145900, LOC110614097, LOC110621073, LOC110620167, LOC110621688, LOC110627464, LOC110601176, LOC110603734,
manes.16g071600, LOC110617068, LOC110605874, LOC110603579, LOC110627461, LOC110601175

Identifier: 12.3
Parent bin: Chromatin organisation
Child terms with annotated genes: Chromatin organisation > post-translational histone modification > histone methylation (97); Chromatin organisation > post-translational histone modification > histone acetylation (60); Chromatin organisation > post-translational histone modification > histone phosphorylation (10); Chromatin organisation > post-translational histone modification > PRC1 bifunctional histone ubiquitination and methylation reader complex (31)
